One subsystem of EMBL GEMs Lactobacillus hokkaidonensis JCM 18461 LOOC260, a genome-scale metabolic model of Lactobacillus hokkaidonensis JCM 18461 LOOC260: 26 reactions and 13 genes.
The model file names no subsystems; reactions are grouped by the subsystem or pathway that their identifiers have in BiGG, VMH, KEGG or MetaCyc, so a group may be only a fragment of its pathway.

1. Chloride transport out via proton antiport (2:1) (periplasm)
   H+ [cytosol] + 2 Chloride [periplasm] => 2 Chloride [cytosol] + H+ [periplasm]
   Genes: WP_041094241.1

2. Cobalt (Co+2) ABC transporter (periplasm)
   ATP [cytosol] + Co2+ [cytosol] + H2O [cytosol] => ADP [cytosol] + H+ [cytosol] + Phosphate [cytosol] + Co2+ [periplasm]
   Genes: WP_041092424.1

3. Cobalt (Co+2) transport out via proton antiport (periplasm)
   Co2+ [cytosol] + H+ [periplasm] => H+ [cytosol] + Co2+ [periplasm]
   Genes: WP_041092728.1

4. Cuprous Oxidase (Cu+1), EC 1.16.3
   4 Cu+ + 4 H+ + O2 => 4 Cu2+ + 2 H2O  (periplasm)
   Genes: WP_041092718.1 or WP_041094423.1

5. Copper transport in via permease (no H+)
   Cu2+ [periplasm] => Cu2+ [cytosol]

6. Copper (Cu+2) ABC transporter (periplasm), EC 3.6.3.4
   ATP [cytosol] + Cu2+ [cytosol] + H2O [cytosol] => ADP [cytosol] + H+ [cytosol] + Phosphate [cytosol] + Cu2+ [periplasm]
   Genes: WP_041092424.1 or WP_041094413.1

7. Iron (II) transport via ABC system (periplasm)
   ATP [cytosol] + H2O [cytosol] + Fe2+ [periplasm] => ADP [cytosol] + Fe2+ [cytosol] + H+ [cytosol] + Phosphate [cytosol]
   Genes: WP_041092769.1

8. Ferroxidase, EC 1.16.3.1
   4 Fe2+ + 4 H+ + O2 => 4 Fe3+ + 2 H2O  (periplasm)
   Genes: WP_041092718.1 or WP_041094423.1

9. Magnesium (Mg+2) ABC transporter (ubtake, periplasm), EC 3.6.3.2
   ATP [cytosol] + H2O [cytosol] + Magnesium [periplasm] => ADP [cytosol] + H+ [cytosol] + Magnesium [cytosol] + Phosphate [cytosol]
   Genes: WP_041092620.1 or WP_041093325.1

10. Manganese (Mn+2) transport out via proton antiport (periplasm)
   Mn2+ [cytosol] + H+ [periplasm] => H+ [cytosol] + Mn2+ [periplasm]
   Genes: WP_041092728.1

11. Sodium transport out via proton antiport (cytoplasm to periplasm)
   Sodium [cytosol] + H+ [periplasm] => H+ [cytosol] + Sodium [periplasm]
   Genes: WP_052467310.1

12. Ammonia reversible transport (periplasm)
   Ammonium [periplasm] <=> Ammonium [cytosol]
   Genes: WP_041094926.1 (can also be spontaneous)

13. NO transport (diffusion)
   Nitric oxide [periplasm] <=> Nitric oxide [cytosol]
   Genes: none (spontaneous)

14. O2 transport via diffusion (periplasm)
   O2 [periplasm] <=> O2 [cytosol]
   Genes: none (spontaneous)

15. Phosphate reversible transport via symport (periplasm)
   H+ [periplasm] + Phosphate [periplasm] <=> H+ [cytosol] + Phosphate [cytosol]

16. Cadmium (Cd+2) ABC transporter (periplasm), EC 3.6.3.46
   ATP [cytosol] + Cadmium [cytosol] + H2O [cytosol] => ADP [cytosol] + H+ [cytosol] + Phosphate [cytosol] + Cadmium [periplasm]
   Genes: WP_041092424.1

17. Cadmium (+2) transport in via permease (no H+)
   Cadmium [periplasm] => Cadmium [cytosol]

18. Cadmium (Cd+2) transport out via proton antiport (periplasm)
   Cadmium [cytosol] + H+ [periplasm] => H+ [cytosol] + Cadmium [periplasm]
   Genes: WP_041092728.1

19. Potassium transport in via proton symport (periplasm)
   H+ [periplasm] + Potassium [periplasm] => H+ [cytosol] + Potassium [cytosol]
   Genes: WP_041095320.1

20. Potassium transport out via proton antiport (periplasm)
   Potassium [cytosol] + H+ [periplasm] => H+ [cytosol] + Potassium [periplasm]
   Genes: WP_052467310.1

21. Nickle (Ni+2) ABC transporter (periplasm), EC 3.6.3.24
   ATP [cytosol] + H2O [cytosol] + Nickel [cytosol] => ADP [cytosol] + H+ [cytosol] + Phosphate [cytosol] + Nickel [periplasm]
   Genes: WP_041092424.1

22. Nickel (+2) transport in via permease (no H+)
   Nickel [periplasm] => Nickel [cytosol]

23. Nickle (Ni+2) transport out via proton antiport (periplasm)
   Nickel [cytosol] + H+ [periplasm] => H+ [cytosol] + Nickel [periplasm]
   Genes: WP_041092728.1

24. Zinc (Zn+2) ABC transporter, efflux (periplasm), EC 3.6.3.5
   ATP [cytosol] + H2O [cytosol] + Zinc [cytosol] => ADP [cytosol] + H+ [cytosol] + Phosphate [cytosol] + Zinc [periplasm]
   Genes: WP_041092419.1 or WP_041092424.1

25. Zinc transport in via permease (no H+)
   Zinc [periplasm] => Zinc [cytosol]

26. Zinc (Zn+2) transport out via proton antiport (periplasm)
   Zinc [cytosol] + H+ [periplasm] => H+ [cytosol] + Zinc [periplasm]
   Genes: WP_041092728.1

Genes: WP_041092424.1, WP_041092728.1, WP_041094241.1, WP_041092718.1, WP_041094423.1, WP_041094413.1, WP_041092769.1, WP_041095320.1, WP_052467310.1, WP_041092620.1, WP_041093325.1, WP_041094926.1, WP_041092419.1

Subsystem: Inorganic Ion Transport and Metabolism